AGORA2 Cellulosilyticum lentocellum DSM 5427: Vitamin B6 metabolism
Organism: Cellulosilyticum lentocellum DSM 5427
7 reactions and 7 genes.

reaction | equation | compartment | EC | gene rule | PMID
Erythrose 4-phosphate dehydrogenase | D-Erythrose 4-phosphate + H2O + NAD+ <-> 4-Phospho-D-erythronate + 2 H+ + NADH | cytosol | 1.2.1.72 | g.2732.peg.1122 | -
Pyridoxine biosynthesis glutamine amidotransferase | Glyceraldehyde 3-phosphate + L-glutamine + D-ribulose 5-phosphate(2-) -> L-glutamate + 3 H2O + H+ + phosphate + Pyridoxal 5-phosphate | cytosol | 2.4.2.- | g.2732.peg.3625 or g.2732.peg.3725 | -
O-Phospho-4-hydroxy-L-threonine:2-oxoglutarate aminotransferase | L-glutamate + 2-Oxo-3-hydroxy-4-phosphobutanoate <-> 2-Oxoglutarate + O-Phospho-4-hydroxy-L-threonine | cytosol | 2.6.1.52 | g.2732.peg.367 | -
4-Hydroxy-L-threonine synthase | H2O + O-Phospho-4-hydroxy-L-threonine -> 4-Hydroxy-L-threonine + phosphate | cytosol | 4.2.3.1 | g.2732.peg.1126 | -
Pyridoxamine Kinase | ATP + Pyridoxamine -> ADP + H+ + Pyridoxamine 5-phosphate | cytosol | 2.7.1.35 | g.2732.peg.216 or g.2732.peg.512 | -
Pyridoxal Kinase | ATP + Pyridoxal -> ADP + H+ + Pyridoxal 5-phosphate | cytosol | 2.7.1.35 | g.2732.peg.216 or g.2732.peg.512 | -
Pyridoxine Kinase | ATP + Pyridoxine -> ADP + H+ + Pyridoxine 5-phosphate | cytosol | 2.7.1.35 | g.2732.peg.216 or g.2732.peg.512 | -